D-gluconate degradation in Aegotheles bennettii

Class: Carbohydrate acid metabolism. Proteins placed by automatic annotation (unreviewed entries).

Member: gluconokinase (EC 2.7.1.12). Genes: Idnk (AEGBEN_R11322, A0A7K6UQ76)
  D-gluconate + ATP = 6-phospho-D-gluconate + ADP + H(+) [RHEA:19433]
